Organism: Phenylobacterium zucineum HLK1. Proteins placed by automatic annotation (unreviewed entries).

Sub-pathway: L-homocysteine from S-adenosyl-L-homocysteine
Step 1 of 1: adenosylhomocysteinase (EC 3.13.2.1). Genes: ahcY (PHZ_c0093, B4RBP7)
  S-adenosyl-L-homocysteine + H2O = L-homocysteine + adenosine [RHEA:21708]

Pathway: L-homocysteine biosynthesis (amino-acid biosynthesis) in Phenylobacterium zucineum HLK1.
